Organism: Mus musculus (translated from human by orthology)

Regulation collected from pathway and interaction resources:
- Dvl1 (Segment polarity protein dishevelled homolog DVL-1) activates [this gene product] [SignaLink3; PMID 19561074, 23331499]
- Dvl2 (Segment polarity protein dishevelled homolog DVL-2) activates [this gene product] [SignaLink3; PMID 19561074, 23331499]
- Foxp3 (Forkhead box protein P3) regulates transcription of [this gene product] [HTRIdb; PMID 20554955]

Target: Pi4k2b
Identifier: Q8CBQ5
Protein name: Phosphatidylinositol 4-kinase type 2-beta